Organism: Leucobacter luti. Proteins placed by automatic annotation (unreviewed entries).

Sub-pathway: IMP from 5-formamido-1-(5-phospho-D-ribosyl)imidazole-4-carboxamide
Step 1 of 1: IMP cyclohydrolase (EC 3.5.4.10); phosphoribosylaminoimidazolecarboxamide formyltransferase (EC 2.1.2.3). Genes: purH (EDF62_0794, A0A4R6S3T0), purH (EV139_1413, A0A4V6MCW5)
  IMP + H2O = 5-formamido-1-(5-phospho-D-ribosyl)imidazole-4-carboxamide [RHEA:18445]
  (6R)-10-formyltetrahydrofolate + 5-amino-1-(5-phospho-beta-D-ribosyl)imidazole-4-carboxamide = 5-formamido-1-(5-phospho-D-ribosyl)imidazole-4-carboxamide + (6S)-5,6,7,8-tetrahydrofolate [RHEA:22192]

Sub-pathway: N(1)-(5-phospho-D-ribosyl)glycinamide from 5-phospho-alpha-D-ribose 1-diphosphate
Step 1 of 2: amidophosphoribosyltransferase (EC 2.4.2.14). Genes: purF (EDF62_0208, A0A4R6S6K6), purF (EV139_1765, A0A4V6MCZ9)
  5-phospho-beta-D-ribosylamine + L-glutamate + diphosphate = 5-phospho-alpha-D-ribose 1-diphosphate + L-glutamine + H2O [RHEA:14905]
Step 2 of 2: phosphoribosylamine--glycine ligase (EC 6.3.4.13). Genes: purD (EV139_1770, A0A4Q7TYU0), purD (EDF62_0203, A0A4R6S7Z5)
  5-phospho-beta-D-ribosylamine + glycine + ATP = N(1)-(5-phospho-beta-D-ribosyl)glycinamide + ADP + phosphate + H(+) [RHEA:17453]

Sub-pathway: N(2)-formyl-N(1)-(5-phospho-D-ribosyl)glycinamide from N(1)-(5-phospho-D-ribosyl)glycinamide (10-formyl THF route)
Step 1 of 1: phosphoribosylglycinamide formyltransferase 1 (EC 2.1.2.2). Genes: purN (EV139_1414, A0A4Q7TZS1), purN (EDF62_0793, A0A4V3CYJ6)
  N(1)-(5-phospho-beta-D-ribosyl)glycinamide + (6R)-10-formyltetrahydrofolate = N(2)-formyl-N(1)-(5-phospho-beta-D-ribosyl)glycinamide + (6S)-5,6,7,8-tetrahydrofolate + H(+) [RHEA:15053]

Sub-pathway: 5-amino-1-(5-phospho-D-ribosyl)imidazole from N(2)-formyl-N(1)-(5-phospho-D-ribosyl)glycinamide
Step 1 of 2: phosphoribosylformylglycinamidine synthase (EC 6.3.5.3). Genes: purS (EV139_1773, A0A4Q7U0E6), purL (EV139_1778, A0A4Q7U218), purS (EDF62_0199, A0A4R6S6U0), purL (EDF62_0194, A0A4R6S9J3)
  N(2)-formyl-N(1)-(5-phospho-beta-D-ribosyl)glycinamide + L-glutamine + ATP + H2O = 2-formamido-N(1)-(5-O-phospho-beta-D-ribosyl)acetamidine + L-glutamate + ADP + phosphate + H(+) [RHEA:17129]
Step 1 of 2: phosphoribosylformylglycinamidine synthase (EC 6.3.5.3); glutaminase (EC 3.5.1.2). Genes: purQ (EV139_1774, A0A4Q7U1C1), purQ (EDF62_0198, A0A4R6S6J7)
  N(2)-formyl-N(1)-(5-phospho-beta-D-ribosyl)glycinamide + L-glutamine + ATP + H2O = 2-formamido-N(1)-(5-O-phospho-beta-D-ribosyl)acetamidine + L-glutamate + ADP + phosphate + H(+) [RHEA:17129]
  L-glutamine + H2O = L-glutamate + NH4(+) [RHEA:15889]
Step 2 of 2: phosphoribosylformylglycinamidine cyclo-ligase (EC 6.3.3.1). Genes: purM (EV139_1764, A0A4Q7U1A9), purM (EDF62_0209, A0A4R6S6U9)
  2-formamido-N(1)-(5-O-phospho-beta-D-ribosyl)acetamidine + ATP = 5-amino-1-(5-phospho-beta-D-ribosyl)imidazole + ADP + phosphate + H(+) [RHEA:23032]

Sub-pathway: 5-amino-1-(5-phospho-D-ribosyl)imidazole-4-carboxylate from 5-amino-1-(5-phospho-D-ribosyl)imidazole (N5-CAIR route)
Step 1 of 2: 5-(carboxyamino)imidazole ribonucleotide synthase (EC 6.3.4.18). Genes: purK (EV139_2626, A0A4Q7TS33), purK (EDF62_2649, A0A4R6RVI4)
  5-amino-1-(5-phospho-beta-D-ribosyl)imidazole + hydrogencarbonate + ATP = 5-carboxyamino-1-(5-phospho-D-ribosyl)imidazole + ADP + phosphate + 2 H(+) [RHEA:19317]
Step 2 of 2: 5-(carboxyamino)imidazole ribonucleotide mutase (EC 5.4.99.18). Genes: purE (EV139_2627, A0A4Q7TT92), purE (EDF62_2650, A0A4R6RVN2)
  5-carboxyamino-1-(5-phospho-D-ribosyl)imidazole + H(+) = 5-amino-1-(5-phospho-D-ribosyl)imidazole-4-carboxylate [RHEA:13193]

Sub-pathway: 5-amino-1-(5-phospho-D-ribosyl)imidazole-4-carboxamide from 5-amino-1-(5-phospho-D-ribosyl)imidazole-4-carboxylate
Step 1 of 2: phosphoribosylaminoimidazolesuccinocarboxamide synthase (EC 6.3.2.6). Genes: purC (EV139_1772, A0A4Q7TYS9), purC (EDF62_0201, A0A4R6S6R5)
  5-amino-1-(5-phospho-D-ribosyl)imidazole-4-carboxylate + L-aspartate + ATP = (2S)-2-[5-amino-1-(5-phospho-beta-D-ribosyl)imidazole-4-carboxamido]succinate + ADP + phosphate + 2 H(+) [RHEA:22628]
Step 2 of 2: adenylosuccinate lyase (EC 4.3.2.2). Genes: EV139_1078 (A0A4Q7U0M5), EDF62_1248 (A0A4R6S150)
  (2S)-2-[5-amino-1-(5-phospho-beta-D-ribosyl)imidazole-4-carboxamido]succinate = 5-amino-1-(5-phospho-beta-D-ribosyl)imidazole-4-carboxamide + fumarate [RHEA:23920]
  N(6)-(1,2-dicarboxyethyl)-AMP = fumarate + AMP [RHEA:16853]

Sub-pathway: formate from 10-formyl-5,6,7,8-tetrahydrofolate
Step 1 of 1: formyltetrahydrofolate deformylase (EC 3.5.1.10). Genes: purU (EV139_0709, A0A4Q7U2A0), purU (EDF62_2466, A0A4R6RVJ8)
  (6R)-10-formyltetrahydrofolate + H2O = (6S)-5,6,7,8-tetrahydrofolate + formate + H(+) [RHEA:19833]

Pathway: IMP biosynthesis via de novo pathway (purine metabolism) in Leucobacter luti.
